Pathway: Phenylalanine, tyrosine and tryptophan biosynthesis - Cronobacter condimenti
KEGG pathway ccon00400
Organism: Cronobacter condimenti (Prokaryotes > Bacteria > Enterobacteria > Cronobacter)
Genes are placed on KEGG's reference pathway by orthology. The organism may not use every step.
Class: Metabolism > Amino acid metabolism

Shikimate pathway, phosphoenolpyruvate + erythrose-4P => chorismate (module M00022, complete in this genome):
(1) Phosphoenolpyruvate + D-Erythrose 4-phosphate => 2-Dehydro-3-deoxy-D-arabino-heptonate 7-phosphate. Phosphoenolpyruvate + D-Erythrose 4-phosphate + H2O <=> 2-Dehydro-3-deoxy-D-arabino-heptonate 7-phosphate + Orthophosphate (R01826, EC 2.5.1.54). Catalysed by 3-deoxy-7-phosphoheptulonate synthase: AFK62_06255, AFK62_08540, AFK62_15140.
(2) 2-Dehydro-3-deoxy-D-arabino-heptonate 7-phosphate => 3-Dehydroquinate. 2-Dehydro-3-deoxy-D-arabino-heptonate 7-phosphate <=> 3-Dehydroquinate + Orthophosphate (R03083, EC 4.2.3.4). Catalysed by 3-dehydroquinate synthase: aroB (AFK62_18520).
(3) 3-Dehydroquinate <=> 3-Dehydroshikimate. 3-Dehydroquinate <=> 3-Dehydroshikimate + H2O (R03084, EC 4.2.1.10). Catalysed by 3-dehydroquinate dehydratase II: AFK62_01905.
(4) 3-Dehydroshikimate <=> Shikimate. Shikimate + NADP+ <=> 3-Dehydroshikimate + NADPH + H+ (R02413, EC 1.1.1.25). Catalysed by shikimate dehydrogenase: AFK62_18090.
(5) Shikimate => Shikimate 3-phosphate. ATP + Shikimate <=> ADP + Shikimate 3-phosphate (R02412, EC 2.7.1.71). Catalysed by shikimate kinase: AFK62_04880, aroK (AFK62_18525).
(6) Shikimate 3-phosphate <=> 5-O-(1-Carboxyvinyl)-3-phosphoshikimate. Phosphoenolpyruvate + Shikimate 3-phosphate <=> Orthophosphate + 5-O-(1-Carboxyvinyl)-3-phosphoshikimate (R03460, EC 2.5.1.19). Catalysed by 3-phosphoshikimate 1-carboxyvinyltransferase: AFK62_07000.
(7) 5-O-(1-Carboxyvinyl)-3-phosphoshikimate => Chorismate. 5-O-(1-Carboxyvinyl)-3-phosphoshikimate <=> Chorismate + Orthophosphate (R01714, EC 4.2.3.5). Catalysed by chorismate synthase: AFK62_13650.

Tryptophan biosynthesis, chorismate => tryptophan (module M00023, complete in this genome):
(1) Chorismate => Anthranilate. Chorismate + Ammonia <=> Anthranilate + Pyruvate + H2O (R00985, EC 4.1.3.27). Catalysed by anthranilate synthase component I: AFK62_10640; anthranilate synthase/phosphoribosyltransferase: AFK62_10645. Alternatively: Chorismate + L-Glutamine <=> Anthranilate + Pyruvate + L-Glutamate (R00986, EC 4.1.3.27). Catalysed by anthranilate synthase component I: AFK62_10640; anthranilate synthase/phosphoribosyltransferase: AFK62_10645.
(2) Anthranilate <=> N-(5-Phospho-D-ribosyl)anthranilate. N-(5-Phospho-D-ribosyl)anthranilate + Diphosphate <=> Anthranilate + 5-Phospho-alpha-D-ribose 1-diphosphate (R01073, EC 2.4.2.18). Catalysed by anthranilate synthase/phosphoribosyltransferase: AFK62_10645.
(3) N-(5-Phospho-D-ribosyl)anthranilate <=> 1-(2-Carboxyphenylamino)-1-deoxy-D-ribulose 5-phosphate (R03509, EC 5.3.1.24). Catalysed by indole-3-glycerol phosphate synthase / phosphoribosylanthranilate isomerase: AFK62_10650.
(4) 1-(2-Carboxyphenylamino)-1-deoxy-D-ribulose 5-phosphate <=> Indoleglycerol phosphate. 1-(2-Carboxyphenylamino)-1-deoxy-D-ribulose 5-phosphate <=> Indoleglycerol phosphate + CO2 + H2O (R03508, EC 4.1.1.48). Catalysed by indole-3-glycerol phosphate synthase / phosphoribosylanthranilate isomerase: AFK62_10650.
(5) Indoleglycerol phosphate <=> L-Tryptophan. L-Serine + Indoleglycerol phosphate <=> L-Tryptophan + D-Glyceraldehyde 3-phosphate + H2O (R02722, EC 4.2.1.20). Catalysed by tryptophan synthase alpha chain: AFK62_10660; tryptophan synthase beta chain: AFK62_10655.

Phenylalanine biosynthesis, chorismate => phenylpyruvate => phenylalanine (module M00024, complete in this genome):
(1) Chorismate <=> Prephenate (R01715, EC 5.4.99.5). Catalysed by chorismate mutase / prephenate dehydratase: pheA (AFK62_15125); chorismate mutase / prephenate dehydrogenase: tyrA (AFK62_15135).
(2) Prephenate => Phenylpyruvate. Prephenate <=> Phenylpyruvate + H2O + CO2 (R01373, EC 4.2.1.51). Catalysed by chorismate mutase / prephenate dehydratase: pheA.
(3) Phenylpyruvate <=> L-Phenylalanine. L-Phenylalanine + 2-Oxoglutarate <=> Phenylpyruvate + L-Glutamate (R00694, EC 2.6.1.1, 2.6.1.57, 2.6.1.9). Catalysed by aspartate aminotransferase: AFK62_07110; histidinol-phosphate aminotransferase: AFK62_12475; aromatic-amino-acid transaminase: AFK62_17840.

Tyrosine biosynthesis, chorismate => HPP => tyrosine (module M00025, complete in this genome):
(1) Chorismate <=> Prephenate. Reaction R01715 (pheA, tyrA), as in step 1 of module M00024.
(2) Prephenate <=> 3-(4-Hydroxyphenyl)pyruvate. Prephenate + NAD+ <=> 3-(4-Hydroxyphenyl)pyruvate + CO2 + NADH + H+ (R01728, EC 1.3.1.12). Catalysed by chorismate mutase / prephenate dehydrogenase: tyrA.
(3) 3-(4-Hydroxyphenyl)pyruvate <=> L-Tyrosine. L-Tyrosine + 2-Oxoglutarate <=> 3-(4-Hydroxyphenyl)pyruvate + L-Glutamate (R00734, EC 2.6.1.1, 2.6.1.57, 2.6.1.9). Catalysed by aspartate aminotransferase: AFK62_07110; histidinol-phosphate aminotransferase: AFK62_12475; aromatic-amino-acid transaminase: AFK62_17840.

Further reactions:
- Prephenate => L-Arogenate. Oxaloacetate + L-Arogenate <=> L-Aspartate + Prephenate (R01731, EC 2.6.1.57). Catalysed by aromatic-amino-acid transaminase: AFK62_17840.
- L-Arogenate => L-Phenylalanine. L-Arogenate <=> L-Phenylalanine + H2O + CO2 (R00691, EC 4.2.1.51). Catalysed by chorismate mutase / prephenate dehydratase: pheA.
- Indoleglycerol phosphate <=> Indole. Indoleglycerol phosphate <=> Indole + D-Glyceraldehyde 3-phosphate (R02340, EC 4.2.1.20). Catalysed by tryptophan synthase alpha chain: AFK62_10660; tryptophan synthase beta chain: AFK62_10655.
- Indole => L-Tryptophan. L-Serine + Indole <=> L-Tryptophan + H2O (R00674, EC 4.2.1.20). Catalysed by tryptophan synthase alpha chain: AFK62_10660; tryptophan synthase beta chain: AFK62_10655.

Modules complete in this genome:
- Shikimate pathway, phosphoenolpyruvate + erythrose-4P => chorismate (M00022)
- Tryptophan biosynthesis, chorismate => tryptophan (M00023)
- Phenylalanine biosynthesis, chorismate => phenylpyruvate => phenylalanine (M00024)
- Tyrosine biosynthesis, chorismate => HPP => tyrosine (M00025)
